DTDP-L-rhamnose biosynthesis in Rhabdonatronobacter sediminivivens

Class: Carbohydrate biosynthesis. Proteins placed by automatic annotation (unreviewed entries).

Member: dTDP-4-dehydrorhamnose 3,5-epimerase (EC 5.1.3.13). Genes: rfbC (HUK65_07380, A0A7Z0HYU0)
  dTDP-4-dehydro-6-deoxy-alpha-D-glucose = dTDP-4-dehydro-beta-L-rhamnose [RHEA:16969]
Member: dTDP-4-dehydrorhamnose reductase (EC 1.1.1.133). Genes: rfbD (HUK65_07370, A0A7Z0HYT9)
  dTDP-beta-L-rhamnose + NADP(+) = dTDP-4-dehydro-beta-L-rhamnose + NADPH + H(+) [RHEA:21796]
